A KEGG organism pathway
Organism: Polynucleobacter ibericus (Prokaryotes > Bacteria > Betaproteobacteria > Polynucleobacter)
Genes are placed on KEGG's reference pathway by orthology. The organism may not use every step.

Reaction sequence 1 (genes listed for only part of it)
1. Acetyl-CoA <=> Acetoacetyl-CoA. 2 Acetyl-CoA <=> CoA + Acetoacetyl-CoA (R00238, EC 2.3.1.9). Catalysed by acetyl-CoA C-acetyltransferase: AOC20_04595.
2. Acetoacetyl-CoA + Acetyl-CoA => (S)-3-Hydroxy-3-methylglutaryl-CoA. Reaction R01978. No gene is listed for this step.
3. (S)-3-Hydroxy-3-methylglutaryl-CoA => Acetoacetate + Acetyl-CoA. (S)-3-Hydroxy-3-methylglutaryl-CoA <=> Acetyl-CoA + Acetoacetate (R01360, EC 4.1.3.4). Catalysed by hydroxymethylglutaryl-CoA lyase: AOC20_07045.
4. Acetoacetate <=> (R)-3-Hydroxybutanoate. (R)-3-Hydroxybutanoate + NAD+ <=> Acetoacetate + NADH + H+ (R01361, EC 1.1.1.30). Catalysed by 3-hydroxybutyrate dehydrogenase: AOC20_02930.
5. From the product of step 3: Acetoacetate => Acetone. Reaction R01366. No gene is listed for this step.

Further reactions
  Succinate semialdehyde => Succinate. Succinate semialdehyde + NAD+ + H2O <=> Succinate + NADH + H+ (R00713, EC 1.2.1.16). Catalysed by succinate-semialdehyde dehydrogenase / glutarate-semialdehyde dehydrogenase: AOC20_01390.
  Succinate semialdehyde => Succinate. Succinate semialdehyde + NADP+ + H2O <=> Succinate + NADPH + H+ (R00714, EC 1.2.1.16, 1.2.1.79). Catalysed by succinate-semialdehyde dehydrogenase / glutarate-semialdehyde dehydrogenase: AOC20_01390.
  Succinate <=> Fumarate. Quinone + Succinate <=> Hydroquinone + Fumarate (R02164, EC 1.3.5.1). Catalysed by succinate dehydrogenase flavoprotein subunit: AOC20_03710; succinate dehydrogenase iron-sulfur subunit: AOC20_03715; succinate dehydrogenase cytochrome b subunit: sdhC (AOC20_03700); succinate dehydrogenase membrane anchor subunit: sdhD (AOC20_03705).
  (R)-Malate <=> Pyruvate. (R)-Malate + NAD+ <=> Pyruvate + CO2 + NADH + H+ (R00215, EC 1.1.1.83). Catalysed by tartrate dehydrogenase/decarboxylase / D-malate dehydrogenase: AOC20_05020.
  Pyruvate => (S)-2-Acetolactate. (S)-2-Acetolactate + CO2 <=> 2 Pyruvate (R00226, EC 2.2.1.6). Catalysed by acetolactate synthase I/II/III large subunit: AOC20_05190; acetolactate synthase I/III small subunit: ilvN (AOC20_05185).
  Crotonoyl-CoA <=> (S)-3-Hydroxybutanoyl-CoA. (S)-3-Hydroxybutanoyl-CoA <=> Crotonoyl-CoA + H2O (R03026, EC 4.2.1.17). Catalysed by enoyl-CoA hydratase: AOC20_00835.
  (S)-3-Hydroxybutanoyl-CoA <=> Acetoacetyl-CoA. (S)-3-Hydroxybutanoyl-CoA + NADP+ <=> Acetoacetyl-CoA + NADPH + H+ (R01976, EC 1.1.1.157). Catalysed by 3-hydroxybutyryl-CoA dehydrogenase: AOC20_03660, AOC20_07430, AOC20_07460.
  (R)-3-Hydroxybutanoyl-CoA <=> Acetoacetyl-CoA. (R)-3-Hydroxybutanoyl-CoA + NADP+ <=> Acetoacetyl-CoA + NADPH + H+ (R01977, EC 1.1.1.36). Catalysed by acetoacetyl-CoA reductase: AOC20_04580.
  (R)-3-Hydroxybutanoyl-CoA <=> Poly-beta-hydroxybutyrate. n (R)-3-Hydroxybutanoyl-CoA <=> Poly-beta-hydroxybutyrate + n CoA (R04254, EC 2.3.1.304). Catalysed by poly[(R)-3-hydroxyalkanoate] polymerase subunit PhaC: phaC (AOC20_04575).
  Poly-beta-hydroxybutyrate <=> (R)-3-((R)-3-Hydroxybutanoyloxy)butanoate. Poly-beta-hydroxybutyrate + H2O <=> Poly[(R)-3-hydroxybutanoate]x + (R)-3-((R)-3-Hydroxybutanoyloxy)butanoate (R05118, EC 3.1.1.75). Catalysed by poly(3-hydroxybutyrate) depolymerase: AOC20_02420.

Other genes on the map
  AOC20_04280: 3-oxoacid CoA-transferase subunit
  AOC20_04285: 3-oxoacid CoA-transferase subunit
  AOC20_04010: CoA transferase subunit
  AOC20_04015: CoA transferase subunit

This pathway is Butanoate metabolism - Polynucleobacter ibericus.
KEGG pathway piu00650
Class: Metabolism > Carbohydrate metabolism
